# PHTF1
Organism: Homo sapiens
Evidence: text mining, prediction, high-throughput screens or automatic expansion of pathway diagrams; not curated as such by hand
Identifier: Q9UMS5
Protein name: Protein PHTF1

Text-mined or predicted regulation:
Transcription factors without a cited paper, each regulates transcription of PHTF1: EGR1, FOS, SPI1, TFAP2C [PAZAR, DoRothEA confidence D]; IRF2 [ReMap, DoRothEA confidence D]